Organism: Amblyomma sculptum. Proteins placed by automatic annotation (unreviewed entries).

Member: cytochrome-c oxidase (EC 7.1.1.9). Genes: A0A1C8FK49, COI (A0A1Y0BRF6)
  4 Fe(II)-[cytochrome c] + O2 + 8 H(+)(in) = 4 Fe(III)-[cytochrome c] + 2 H2O + 4 H(+)(out) [RHEA:11436]
Other members. Genes: A0A1E1XIS5, A0A1E1XRZ5, A0A1E1XTP6, A0A1E1XU89

Pathway: oxidative phosphorylation (energy metabolism) in Amblyomma sculptum.
